Pyridoxine 5'-phosphate biosynthesis in Acetobacter vaccinii

Class: Cofactor biosynthesis. Proteins placed by automatic annotation (unreviewed entries).

Sub-pathway: pyridoxine 5'-phosphate from D-erythrose 4-phosphate
Step 4 of 5: 4-hydroxythreonine-4-phosphate dehydrogenase (EC 1.1.1.262). Genes: pdxA (FLP30_07775, A0A5C1YPZ9)
  4-(phosphooxy)-L-threonine + NAD(+) = 3-amino-2-oxopropyl phosphate + CO2 + NADH [RHEA:32275]
Step 5 of 5: pyridoxine 5'-phosphate synthase (EC 2.6.99.2). Genes: pdxJ (FLP30_07770, A0A5C1YMW1)
  3-amino-2-oxopropyl phosphate + 1-deoxy-D-xylulose 5-phosphate = pyridoxine 5'-phosphate + phosphate + 2 H2O + H(+) [RHEA:15265]
